# Other types of O-glycan biosynthesis - Leucobacter triazinivorans
KEGG pathway ltr00514
Organism: Leucobacter triazinivorans (Prokaryotes > Bacteria > Actinomycetota > Leucobacter)
The steps and any description are KEGG's general ones. This genome's genes are matched to them by orthology.
Class: Metabolism > Glycan biosynthesis and metabolism

O-linked glycosylation is the attachment of monosaccharides to the hydroxyl groups of amino acids, mostly serine and threonine, and is found in eukaryotes, archaea and bacteria. O-glycans exhibit diverse types of modifications where the innermost monosaccharide is N-acetylgalactosamine (map00512), mannose in mammals (map00515), and others (this map) including N-acetylglucosamine, fucose, glucose, galactose, mannose in yeast and arabinose in plants.

Reactions
Dolichyl phosphate D-mannose + [Protein]-L-serine <=> Dolichyl phosphate + G13027 (R07620, EC 2.4.1.109). Catalysed by dolichyl-phosphate-mannose-protein mannosyltransferase: EVS81_06665.
